NAD(+) biosynthesis in Ohtaekwangia koreensis

Class: Cofactor biosynthesis. Proteins placed by automatic annotation (unreviewed entries).

Sub-pathway: iminoaspartate from L-aspartate (oxidase route)
Step 1 of 1: L-aspartate oxidase (EC 1.4.3.16). Genes: SAMN05660236_5836 (A0A1T5MMC7)
  L-aspartate + O2 = iminosuccinate + H2O2 [RHEA:25876]

Sub-pathway: quinolinate from L-kynurenine
Step 1 of 3: kynurenine 3-monooxygenase (EC 1.14.13.9). Genes: kmo (SAMN05660236_0110, A0A1T5IJC8)
  L-kynurenine + NADPH + O2 + H(+) = 3-hydroxy-L-kynurenine + NADP(+) + H2O [RHEA:20545]
Step 2 of 3: kynureninase (EC 3.7.1.3). Genes: kynU (SAMN05660236_0111, A0A1T5IJX8)
  3-hydroxy-L-kynurenine + H2O = 3-hydroxyanthranilate + L-alanine + H(+) [RHEA:25143]
  L-kynurenine + H2O = anthranilate + L-alanine + H(+) [RHEA:16813]
Step 3 of 3: 3-hydroxyanthranilate 3,4-dioxygenase (EC 1.13.11.6). Genes: nbaC (SAMN05660236_0113, A0A1T5IJH2)
  3-hydroxyanthranilate + O2 = (2Z,4Z)-2-amino-3-carboxymuconate 6-semialdehyde [RHEA:17953]

Sub-pathway: quinolinate from iminoaspartate
Step 1 of 1: quinolinate synthase (EC 2.5.1.72). Genes: nadA (SAMN05660236_5835, A0A1T5MMG3)
  iminosuccinate + dihydroxyacetone phosphate = quinolinate + phosphate + 2 H2O + H(+) [RHEA:25888]

Sub-pathway: nicotinate D-ribonucleotide from quinolinate
Step 1 of 1: nicotinate-nucleotide diphosphorylase (carboxylating) (EC 2.4.2.19). Genes: SAMN05660236_3351 (A0A1T5LJD0)
  nicotinate beta-D-ribonucleotide + CO2 + diphosphate = quinolinate + 5-phospho-alpha-D-ribose 1-diphosphate + 2 H(+) [RHEA:12733]

Sub-pathway: deamido-NAD(+) from nicotinate D-ribonucleotide
Step 1 of 1: nicotinate-nucleotide adenylyltransferase (EC 2.7.7.18). Genes: nadD (SAMN05660236_3428, A0A1T5LKU7)
  nicotinate beta-D-ribonucleotide + ATP + H(+) = deamido-NAD(+) + diphosphate [RHEA:22860]

Sub-pathway: NAD(+) from deamido-NAD(+) (L-Gln route)
Step 1 of 1: NAD(+) synthase (glutamine-hydrolyzing) (EC 6.3.5.1). Genes: nadE (SAMN05660236_1614, A0A1T5JZA6)
  deamido-NAD(+) + L-glutamine + ATP + H2O = L-glutamate + AMP + diphosphate + NAD(+) + H(+) [RHEA:24384]
